gluconeogenesis II (Methanobacterium thermoautotrophicum) in Chlorella ohadii
Subsystem of Chlorella Ohadii GEM (fayazsoleymani/c_ohadii_GEM), a genome-scale metabolic model of Chlorella ohadii. It holds 11 reactions and 24 genes.

reaction | equation | compartment | EC | gene rule | PMID
PYRUVATE-CARBOXYLASE-RXN: pyruvate carboxylase | ATP + hydrogencarbonate + pyruvate => ADP + oxaloacetate + H+ + phosphate | mitochondrion | 6.4.1.1 | KAI7839092.1 or KAI7839093.1 | -
dRXN_TRIOSEPISOMERIZATION-RXN_CHLOROPLAST: triosephosphate isomerase;D-glyceraldehyde-3-phosphate aldose-ketose-isomerase;triose phosphate isomerase;triose-phosphate isomerase | D-glyceraldehyde 3-phosphate => glycerone phosphate | chloroplast | - | KAI7844483.1 or KAI7844482.1 or KAI7837786.1 | -
F16ALDOLASE-RXN: fructose-1,6-bisphosphate aldolase;D-fructose-1,6-bisphosphate D-glyceraldehyde-3-phosphate-lyase (glycerone-phosphate-forming);fructose bisphosphate aldolase;fructose-bisphosphate aldolase;D-fructose 1,6-bisphosphate aldolase | D-glyceraldehyde 3-phosphate + glycerone phosphate => beta-D-fructose 1,6-bisphosphate | chloroplast | 4.1.2.13 | KAI7838012.1 or KAI7844816.1 or KAI7840764.1 or KAI7838013.1 or KAI7840511.1 | -
PYRUFLAVREDUCT-RXN: pyruvate:ferredoxin oxidoreductase;pyruvate synthase;pyruvate-ferredoxin oxidoreductase;pyruvate ferredoxin oxidoreductase | CoA + pyruvate + 2 Oxidized-ferredoxins => acetyl-CoA + CO2 + H+ + 2 Reduced-ferredoxins | cytoplasm | 1.2.7.1 | KAI7839640.1 | -
dRXN_TRIOSEPISOMERIZATION-RXN_CYTOPLASM: triosephosphate isomerase;D-glyceraldehyde-3-phosphate aldose-ketose-isomerase;triose phosphate isomerase;triose-phosphate isomerase_cytoplasm | D-glyceraldehyde 3-phosphate => glycerone phosphate | cytoplasm | - | KAI7844483.1 or KAI7844482.1 | -
dRXN_TRIOSEPISOMERIZATION-RXN_MITOCHONDRION: triosephosphate isomerase;D-glyceraldehyde-3-phosphate aldose-ketose-isomerase;triose phosphate isomerase;triose-phosphate isomerase_mitochondrion | D-glyceraldehyde 3-phosphate => glycerone phosphate | mitochondrion | - | KAI7837786.1 | -
2PGADEHYDRAT-RXN: phosphoglycerate enolase;phosphopyruvate hydratase | phosphoenolpyruvate + H2O => 2-phospho-D-glycerate | cytoplasm | 4.2.1.11 | KAI7836164.1 | -
3PGAREARR-RXN: 2,3-bisphosphoglycerate-independent phosphoglycerate mutase;2,3-bisphosphoglycerate-dependent phosphoglycerate mutase;cofactor-independent phosphoglycerate mutase | 2-phospho-D-glycerate => 3-phospho-D-glycerate | cytoplasm | 5.4.2.12 | KAI7842857.1 or KAI7837955.1 or KAI7845742.1 | -
RXN0-5224: beta-carbonic anhydrase;carbonate dehydratase | CO2 + H2O => H+ + hydrogencarbonate | cytoplasm | 4.2.1.1 | KAI7838875.1 or KAI7839446.1 or KAI7846013.1 or KAI7846014.1 | -
PEPCARBOX-RXN: phosphoenolpyruvate carboxylase | phosphoenolpyruvate + hydrogencarbonate => phosphate + oxaloacetate | cytoplasm | 4.1.1.31 | KAI7846334.1 or KAI7840424.1 or KAI7840423.1 | -
PGLUCISOM-RXN: glucose-6-phosphate isomerase;phosphoglucose isomerase;phosphohexose isomerase;glucose 6-phosphate isomerase;Glucose-6-phosphate isomerase | D-glucopyranose-6-phosphate => 6-O-phosphonato-beta-D-fructofuranose | cytoplasm | 5.3.1.9 | KAI7835527.1 and KAI7837397.1 | - Closed in the default model.

Genes: KAI7839092.1, KAI7839093.1, KAI7844483.1, KAI7844482.1, KAI7837786.1, KAI7846334.1, KAI7840424.1, KAI7840423.1, KAI7839640.1, KAI7842857.1, KAI7837955.1, KAI7845742.1, KAI7838012.1, KAI7844816.1, KAI7840764.1, KAI7838013.1, KAI7840511.1, KAI7836164.1, KAI7838875.1, KAI7839446.1, KAI7846013.1, KAI7846014.1, KAI7835527.1, KAI7837397.1